Myo-inositol biosynthesis in Hypsizygus marmoreus

Class: Polyol metabolism. Proteins placed by automatic annotation (unreviewed entries).

Sub-pathway: myo-inositol from D-glucose 6-phosphate
Step 1 of 2: inositol-3-phosphate synthase (EC 5.5.1.4). Genes: INO1 (Hypma_012261, A0A369JMQ5)
  D-glucose 6-phosphate = 1D-myo-inositol 3-phosphate [RHEA:10716]
Step 2 of 2: inositol-phosphate phosphatase (EC 3.1.3.25). Genes: qutG (Hypma_016103, A0A369KE72)
  a myo-inositol phosphate + H2O = myo-inositol + phosphate [RHEA:24056]
